IMP biosynthesis via de novo pathway in Porphyridium purpureum

Class: Purine metabolism. Proteins placed by automatic annotation (unreviewed entries).

Sub-pathway: 5-amino-1-(5-phospho-D-ribosyl)imidazole-4-carboxamide from 5-amino-1-(5-phospho-D-ribosyl)imidazole-4-carboxylate
Step 1 of 2: phosphoribosylaminoimidazolesuccinocarboxamide synthase (EC 6.3.2.6). Genes: FVE85_1822 (A0A5J4YYX6)
  5-amino-1-(5-phospho-D-ribosyl)imidazole-4-carboxylate + L-aspartate + ATP = (2S)-2-[5-amino-1-(5-phospho-beta-D-ribosyl)imidazole-4-carboxamido]succinate + ADP + phosphate + 2 H(+) [RHEA:22628]
Step 2 of 2: adenylosuccinate lyase (EC 4.3.2.2). Genes: FVE85_1608 (A0A5J4YXQ4)
  N(6)-(1,2-dicarboxyethyl)-AMP = fumarate + AMP [RHEA:16853]
  (2S)-2-[5-amino-1-(5-phospho-beta-D-ribosyl)imidazole-4-carboxamido]succinate = 5-amino-1-(5-phospho-beta-D-ribosyl)imidazole-4-carboxamide + fumarate [RHEA:23920]
Step 2 of 2: adenylosuccinate lyase (EC 4.3.2.2). Genes: FVE85_4010 (A0A5J4YS17)
  (2S)-2-[5-amino-1-(5-phospho-beta-D-ribosyl)imidazole-4-carboxamido]succinate = 5-amino-1-(5-phospho-beta-D-ribosyl)imidazole-4-carboxamide + fumarate [RHEA:23920]
  N(6)-(1,2-dicarboxyethyl)-AMP = fumarate + AMP [RHEA:16853]

Sub-pathway: IMP from 5-formamido-1-(5-phospho-D-ribosyl)imidazole-4-carboxamide
Step 1 of 1: IMP cyclohydrolase (EC 3.5.4.10); phosphoribosylaminoimidazolecarboxamide formyltransferase (EC 2.1.2.3). Genes: FVE85_7987 (A0A5J4YNG5)
  IMP + H2O = 5-formamido-1-(5-phospho-D-ribosyl)imidazole-4-carboxamide [RHEA:18445]
  (6R)-10-formyltetrahydrofolate + 5-amino-1-(5-phospho-beta-D-ribosyl)imidazole-4-carboxamide = 5-formamido-1-(5-phospho-D-ribosyl)imidazole-4-carboxamide + (6S)-5,6,7,8-tetrahydrofolate [RHEA:22192]

Sub-pathway: N(1)-(5-phospho-D-ribosyl)glycinamide from 5-phospho-alpha-D-ribose 1-diphosphate
Step 1 of 2: amidophosphoribosyltransferase (EC 2.4.2.14). Genes: FVE85_3249 (A0A5J4YUY7)
  5-phospho-beta-D-ribosylamine + L-glutamate + diphosphate = 5-phospho-alpha-D-ribose 1-diphosphate + L-glutamine + H2O [RHEA:14905]

Not placed at a step:
Other members. Genes: FVE85_8462 (A0A5J4YM24), FVE85_1425 (A0A5J4YWF0), FVE85_2332 (A0A5J4Z0E5), FVE85_6034 (A0A5J4Z3A4)
